UMP biosynthesis via salvage pathway in Marinomonas ushuaiensis DSM 15871

Class: Pyrimidine metabolism. Proteins placed by automatic annotation (unreviewed entries).

Sub-pathway: UMP from uracil
Step 1 of 1: uracil phosphoribosyltransferase (EC 2.4.2.9). Genes: upp (MUS1_13260, X7E4T9)
  UMP + diphosphate = 5-phospho-alpha-D-ribose 1-diphosphate + uracil [RHEA:13017]
